# Rps11
Organism: Mus musculus (translated from human by orthology)
Evidence: text mining, prediction, high-throughput screens or automatic expansion of pathway diagrams; not curated as such by hand
Identifier: P62281
Protein name: Small ribosomal subunit protein uS17

Text-mined or predicted regulation:
- Transcription factors without a cited paper, each regulates transcription of Rps11: Bcl3, Brca1, Ebf1, Myc, Nr3c1, Smarca4, Yy1, Zbtb33 [ENCODE-proximal]; Ets1 [ENCODE-proximal, PAZAR, DoRothEA confidence D]; Spi1, Vdr [PAZAR, DoRothEA confidence D]; Tead2 [ReMap, DoRothEA confidence D]